folate polyglutamylation II

Organism: Setaria italica
Source: SetariaCyc table of 20230103 (computationally predicted pathway/genome database)

Identifier: PWY-2161B-PMN
Pathway class: Folate Biosynthesis
Linked pathways: tetrahydrofolate biosynthesis II

Summary (from the reference record of this pathway):
General background: Folates represent key compounds involved in one-carbon metabolism including the biosynthesis of methionine, purines, thymidylate and panthotenate [PMID 11337394]. In general, tetrahydrofolates have a γ-linked polyglutamyl tail with up to seven residues linked to the first glutamate which are subject to ongoing synthesis and turnover [PMID 11960743]. The polyglutamyl tail has been discussed as critical pre-condition for enzyme activity; whereas in contrast to that most carriers prefer monoglutamates [PMID 11310973] About the pathway: There are two enzymes involved in this pathway, the folylpolyglutamate synthase that catalyzes the conversion of folates to polyglutamates and the γ-glutamyl hydrolase (also referred to as pteroyl-γ-glutamyl hydrolase that catalyzes the opposite reaction. Both folypolylglutamate synthase and γ-glutamyl hydrolase exist in Arabidopsis as small gene families. Three cDNA's encoded for folylpolyglutamate synthetase activity (FPGS) but did not exhibit any dihydrofolate synthetase activity (DHFS). The FPGS in generating the polyglutamylated isoforms prevent the transport of unconjugated tetrahydrofolates and process their cell-compartment-dependent biosynthesis [PMID 11752472]. The γ-glutamyl hydrolase has been shown to exist in Arabidopsis in a small family of genes that are tandemly arranged on chromosome 1. Two out of those three genes encoding for the hydrolase have been recombinant expressed and partially characterized in E. coli. They differ in terms of their cleavage pattern indicating that they may complement each other in hydrolyzing the polyglutamyl tail in vivo [PMID 15961386]. It is also interesting to notice the finding that folate deglutamylation may occur extracellularly in plants although the physiological meaning remains to be determined [PMID 8912628].

Steps:
1. a tetrahydrofolate + n-1 H2O => 5,6,7,8-tetrahydrofolate + n-1 L-glutamate (EC 3.4.19.9; RXN-3741)
   enzyme: Folatepolyglutamate(n), encoded by Seita.3G177700
   follows step 2
2. a folylpolyglutamate(n) + L-glutamate + ATP => a folylpolyglutamate(n) + phosphate + ADP (EC 6.3.2.17; RXN-3742)
   enzyme: Tetrahydrofolate synthase, encoded by Seita.9G200900, Seita.9G571100

Genes (3): Seita.3G177700, Seita.9G200900, Seita.9G571100
